L-valine biosynthesis in Endozoicomonas elysicola

Class: Amino-acid biosynthesis. Proteins placed by automatic annotation (unreviewed entries).

Sub-pathway: L-valine from pyruvate
Step 1 of 4: acetolactate synthase (EC 2.2.1.6). Genes: GV64_02565 (A0A081K6J5), ilvH (GV64_02570, A0A081K6J6), GV64_22275 (A0A081KFZ7)
  2 pyruvate + H(+) = (2S)-2-acetolactate + CO2 [RHEA:25249]
Step 2 of 4: ketol-acid reductoisomerase (NADP(+)) (EC 1.1.1.86); ketol-acid reductoisomerase [NAD(P)(+)] (EC 1.1.1.383). Genes: ilvC (GV64_02590, A0A081K6K0)
  (2R)-2,3-dihydroxy-3-methylbutanoate + NADP(+) = (2S)-2-acetolactate + NADPH + H(+) [RHEA:22068]
  (2R,3R)-2,3-dihydroxy-3-methylpentanoate + NADP(+) = (S)-2-ethyl-2-hydroxy-3-oxobutanoate + NADPH + H(+) [RHEA:13493]
Step 3 of 4: dihydroxy-acid dehydratase (EC 4.2.1.9). Genes: ilvD (GV64_06900, A0A081K8M3)
  (2R,3R)-2,3-dihydroxy-3-methylpentanoate = (S)-3-methyl-2-oxopentanoate + H2O [RHEA:27694]
  (2R)-2,3-dihydroxy-3-methylbutanoate = 3-methyl-2-oxobutanoate + H2O [RHEA:24809]
Step 4 of 4: branched-chain-amino-acid transaminase (EC 2.6.1.42). Genes: ilvE (GV64_03375, A0A081K6Y4)
  L-leucine + 2-oxoglutarate = 4-methyl-2-oxopentanoate + L-glutamate [RHEA:18321]
  L-isoleucine + 2-oxoglutarate = (S)-3-methyl-2-oxopentanoate + L-glutamate [RHEA:24801]
  L-valine + 2-oxoglutarate = 3-methyl-2-oxobutanoate + L-glutamate [RHEA:24813]
